A KEGG organism pathway
Organism: Yimella sp. cx-51 (Prokaryotes > Bacteria > Actinomycetota > Yimella)
Genes are placed on KEGG's reference pathway by orthology. The organism may not use every step.

Reactions
L-Glutamate => L-Glutamyl 5-phosphate. ATP + L-Glutamate <=> ADP + L-Glutamyl 5-phosphate (R00239, EC 2.7.2.11). Catalysed by glutamate 5-kinase: J5M86_05555.
L-Glutamyl 5-phosphate => L-Glutamate 5-semialdehyde. L-Glutamate 5-semialdehyde + Orthophosphate + NADP+ <=> L-Glutamyl 5-phosphate + NADPH + H+ (R03313, EC 1.2.1.41). Catalysed by glutamate-5-semialdehyde dehydrogenase: J5M86_05565.

The pathway described above: Carbapenem biosynthesis - Yimella sp. cx-51
KEGG pathway yim00332
Class: Metabolism > Biosynthesis of other secondary metabolites
